EMBL GEMs Bacteroides faecichinchillae JCM 17102: Transport, Outer Membrane
Organism: Bacteroides faecichinchillae JCM 17102
13 reactions and 3 genes.
The model file names no subsystems; reactions are grouped by the subsystem or pathway that their identifiers have in BiGG, VMH, KEGG or MetaCyc, so a group may be only a fragment of its pathway.

reaction | equation | compartment | EC | gene rule | PMID
1,4-alpha-D-glucan transport via diffusion (extracellular to periplasm) irreversible | 1,4-alpha-D-glucan [extracellular space] => 1,4-alpha-D-glucan [periplasm] | several | 2.4.1.161 | - | -
3-methylbutanoic acid transport via diffusion (extracellular to periplasm) | 3-Methylbutanoic acid [extracellular space] <=> 3-Methylbutanoic acid [periplasm] | several | - | WP_025075746.1 or WP_025076461.1 | -
4-Hydroxybenzoate transport (extracellular) | 4-Hydroxybenzoate [extracellular space] <=> 4-Hydroxybenzoate [periplasm] | several | - | WP_025075746.1 or WP_025076461.1 | -
Deoxyadenosine transport via diffusion (extracellular to periplasm) | Deoxyadenosine [extracellular space] <=> Deoxyadenosine [periplasm] | several | - | - | -
Deoxycytidine transport via diffusion (extracellular to periplasm) | Deoxycytidine [extracellular space] <=> Deoxycytidine [periplasm] | several | - | - | -
Deoxyuridine transport via diffusion (extracellular to periplasm) | Deoxyuridine [extracellular space] <=> Deoxyuridine [periplasm] | several | - | - | -
Fe-enterobactin transport via ton system (extracellular) | Fe-enterobactin [extracellular space] + H+ [periplasm] => H+ [cytosol] + Fe-enterobactin [periplasm] | several | - | - | -
Guanine transport via diffusion (extracellular to periplasm) | Guanine [extracellular space] <=> Guanine [periplasm] | several | - | WP_025075746.1 or WP_025076461.1 | -
4-hydroxyphenylacetate transport via diffusion (extracellular to periplasm) | 4-Hydroxyphenylacetate [extracellular space] <=> 4-Hydroxyphenylacetate [periplasm] | several | - | WP_025075341.1 | -
KDO(2)-lipid IV A transport via vector (periplasm to extracellular) | KDO(2)-lipid IV(A) [periplasm] => KDO(2)-lipid IV(A) [extracellular space] | several | - | - | -
Oxalate:Formate antiporter (extracellular to periplasm) | Oxalate [extracellular space] <=> Oxalate [periplasm] | several | - | WP_025075746.1 or WP_025076461.1 | -
Salmochelin S4 Fe III transport via ton system extracellular | H+ [periplasm] + Salmochelin-S4-Fe-III [extracellular space] => H+ [cytosol] + Salmochelin-S4-Fe-III [periplasm] | several | - | - | -
Toluene  outer membrane porin transport | Toluene [extracellular space] <=> Toluene [periplasm] | several | - | WP_025075746.1 or WP_025076461.1 | -